Gluconeogenesis in Aulosira laxa NIES-50

Genome GCA_002368055.1 (Cyanobacteriota); 3 of 6 orthologous groups present.

- PpsA, Phosphoenolpyruvate synthase/pyruvate phosphate dikinase (COG0574; EC 2.7.9.1;EC 2.7.9.2): NIES50_07970 (BAZ72244.1, 766 aa), NIES50_16400 (BAZ73081.1, 964 aa), NIES50_22510 (BAZ73685.1, 833 aa), NIES50_64000 (BAZ77768.1, 836 aa), NIES50_69170 (BAZ78284.1, 43 aa), NIES50_71390 (BAZ78506.1, 872 aa)
- Fbp, Fructose-1,6-bisphosphatase (COG0158; EC 3.1.3.11): NIES50_33130 (BAZ74734.1, 349 aa)
- SuhB, Archaeal fructose-1,6-bisphosphatase (COG0483; EC 3.1.3.11): NIES50_31770 (BAZ74601.1, 269 aa), NIES50_43160 (BAZ75726.1, 268 aa), NIES50_68250 (BAZ78192.1, 290 aa)
Not found in this genome: PckA (COG1866), PckG (COG1274), FbpC (COG3855)
